AMP biosynthesis via salvage pathway in Cannabis sativa

Class: Purine metabolism. Proteins placed by automatic annotation (unreviewed entries).

Sub-pathway: AMP from adenine
Step 1 of 1: adenine phosphoribosyltransferase (EC 2.4.2.7). Genes: G4B88_014539 (A0A7J6E0B1), G4B88_015915 (A0A7J6ESC4), G4B88_030459 (A0A7J6F6F6), LOC115713640 (A0A7J6FDB0), evm.TU.05.1632 (A0A803PM36)
  AMP + diphosphate = 5-phospho-alpha-D-ribose 1-diphosphate + adenine [RHEA:16609]

Sub-pathway: AMP from adenosine
Step 1 of 1: adenosine kinase (EC 2.7.1.20). Genes: G4B88_009239 (A0A7J6ETV8), G4B88_011238 (A0A7J6GB45), LOC115705417 (A0A803R9F5)
  adenosine + ATP = AMP + ADP + H(+) [RHEA:20824]

Not placed at a step:
Other members. Genes: LOC115702364 (A0A7J6E9H7)
